# Arginine biosynthesis - Desulforamulus ruminis
KEGG pathway dru00220
Organism: Desulforamulus ruminis (Prokaryotes > Bacteria > Clostridia > Desulforamulus)
The steps and any description are KEGG's general ones. This genome's genes are matched to them by orthology.
Class: Metabolism > Amino acid metabolism

Ornithine biosynthesis, glutamate => ornithine (module M00028, complete in this genome):
Step 1: L-Glutamate => N-Acetyl-L-glutamate. Acetyl-CoA + L-Glutamate <=> CoA + N-Acetyl-L-glutamate (R00259, EC 2.3.1.1). Catalysed by amino-acid N-acetyltransferase: Desru_0732; glutamate N-acetyltransferase / amino-acid N-acetyltransferase: Desru_0348.
Step 2: N-Acetyl-L-glutamate => N-Acetyl-L-glutamate 5-phosphate. ATP + N-Acetyl-L-glutamate <=> ADP + N-Acetyl-L-glutamate 5-phosphate (R02649, EC 2.7.2.8). Catalysed by acetylglutamate kinase: Desru_0349.
Step 3: N-Acetyl-L-glutamate 5-phosphate => N-Acetyl-L-glutamate 5-semialdehyde. N-Acetyl-L-glutamate 5-semialdehyde + Orthophosphate + NADP+ <=> N-Acetyl-L-glutamate 5-phosphate + NADPH + H+ (R03443, EC 1.2.1.38). Catalysed by N-acetyl-gamma-glutamyl-phosphate reductase: Desru_0347.
Step 4: N-Acetyl-L-glutamate 5-semialdehyde => N-Acetylornithine. N-Acetylornithine + 2-Oxoglutarate <=> N-Acetyl-L-glutamate 5-semialdehyde + L-Glutamate (R02283, EC 2.6.1.11). Catalysed by acetylornithine/N-succinyldiaminopimelate aminotransferase: Desru_0350.
Step 5: N-Acetylornithine <=> L-Ornithine. N-Acetylornithine + L-Glutamate <=> L-Ornithine + N-Acetyl-L-glutamate (R02282, EC 2.3.1.35). Catalysed by glutamate N-acetyltransferase / amino-acid N-acetyltransferase: Desru_0348.

Arginine biosynthesis, ornithine => arginine (module M00844, complete in this genome):
Step 1: Carbamoyl phosphate + L-Ornithine => L-Citrulline. Carbamoyl phosphate + L-Ornithine <=> Orthophosphate + L-Citrulline (R01398, EC 2.1.3.3). Catalysed by ornithine carbamoyltransferase: Desru_0352.
Step 2: L-Citrulline + L-Aspartate => N-(L-Arginino)succinate. ATP + L-Citrulline + L-Aspartate <=> AMP + Diphosphate + N-(L-Arginino)succinate (R01954, EC 6.3.4.5). Catalysed by argininosuccinate synthase: Desru_0353.
Step 3: N-(L-Arginino)succinate => L-Arginine + Fumarate. N-(L-Arginino)succinate <=> Fumarate + L-Arginine (R01086, EC 4.3.2.1). Catalysed by argininosuccinate lyase: Desru_0354.

Ornithine-ammonia cycle (module M00978, partly present):
Step 1: Ammonia => L-Glutamine. ATP + L-Glutamate + Ammonia <=> ADP + Orthophosphate + L-Glutamine (R00253, EC 6.3.1.2). Catalysed by glutamine synthetase: Desru_0825, Desru_0826, Desru_0446.
Step 2: L-Glutamine => Carbamoyl phosphate. 2 ATP + L-Glutamine + HCO3- + H2O <=> 2 ADP + Orthophosphate + L-Glutamate + Carbamoyl phosphate (R00575, EC 6.3.5.5). Catalysed by carbamoyl-phosphate synthase large subunit: Desru_0351, Desru_2338; carbamoyl-phosphate synthase small subunit: Desru_2339.
Step 3: Carbamoyl phosphate => L-Citrulline. Reaction R01398 (Desru_0352), as in step 1 of module M00844.
Step 4: L-Citrulline => N-(L-Arginino)succinate. Reaction R01954 (Desru_0353), as in step 2 of module M00844.
Step 5: N-(L-Arginino)succinate => L-Arginine. Reaction R01086 (Desru_0354), as in step 3 of module M00844.
Step 6: L-Arginine => CO2 + Ammonia. Reaction R13308. No gene is listed for this step.

Further reactions:
L-Arginine => L-Ornithine + Urea. L-Arginine + H2O <=> L-Ornithine + Urea (R00551, EC 3.5.3.1). Catalysed by arginase: Desru_3810.
L-Glutamate <=> Ammonia. L-Glutamate + NAD+ + H2O <=> 2-Oxoglutarate + Ammonia + NADH + H+ (R00243, EC 1.4.1.3). Catalysed by glutamate dehydrogenase (NAD(P)+): Desru_0556.
L-Glutamate <=> Ammonia. L-Glutamate + NADP+ + H2O <=> 2-Oxoglutarate + Ammonia + NADPH + H+ (R00248, EC 1.4.1.3). Catalysed by glutamate dehydrogenase (NAD(P)+): Desru_0556.
L-Glutamine => Ammonia. L-Glutamine + H2O <=> L-Glutamate + Ammonia (R00256, EC 3.5.1.2, 6.3.5.5). Catalysed by carbamoyl-phosphate synthase large subunit: Desru_0351, Desru_2338; carbamoyl-phosphate synthase small subunit: Desru_2339; phosphoribosylformylglycinamidine synthase subunit PurQ / glutaminase: Desru_1280.
2-Oxoglutarate => L-Glutamate. L-Aspartate + 2-Oxoglutarate <=> Oxaloacetate + L-Glutamate (R00355, EC 2.6.1.1). Catalysed by aspartate aminotransferase: Desru_2322; aspartate aminotransferase: Desru_2956.

Compounds on the reference map, across all species:
CO2; Ammonia; L-Glutamate; 2-Oxoglutarate; L-Aspartate; L-Arginine; L-Glutamine; L-Ornithine; Urea; Fumarate; Carbamoyl phosphate; L-Citrulline; N-Acetylornithine; N-Acetyl-L-glutamate; Urea-1-carboxylate; N-Acetyl-L-glutamate 5-semialdehyde; N-(L-Arginino)succinate; N-Acetyl-L-glutamate 5-phosphate; N-Acetyl-L-citrulline; LysW-L-glutamate; LysW-L-glutamyl 5-phosphate; LysW-L-glutamate 5-semialdehyde; LysW-L-ornithine

Modules complete in this genome:
Ornithine biosynthesis, glutamate => ornithine (M00028)
Arginine biosynthesis, ornithine => arginine (M00844)

Related pathways:
Citrate cycle (TCA cycle); Pyrimidine metabolism; Alanine, aspartate and glutamate metabolism; Arginine and proline metabolism; D-Amino acid metabolism; Nitrogen metabolism
